Organism: Helianthus annuus
Source: MapMan bin assignment (PLAZA 5.0)

Genes assigned to this bin (2):
- HanXRQChr16g0531291
- HanXRQChr10g0290621

MapMan bin: RNA processing > RNA modification > mRNA methylation > N6-methyladenosine demethylation > demethylase (ALKBH9)
Identifier: 16.5.8.3.1
Parent bin: RNA processing > RNA modification > mRNA methylation > N6-methyladenosine demethylation
